Subunit: ATL2
Organism: Homo sapiens

Predicted complexes listed under this subunit:
- ACRBP, ATL2 [hu.MAP2]
- ATL3, ACRBP, ATL2 [hu.MAP2]
- ATL3, FASTKD5, ATL2, L2HGDH [hu.MAP3]